# beta-Lactam resistance - Pseudopedobacter saltans
KEGG pathway psn01501
Organism: Pseudopedobacter saltans (Prokaryotes > Bacteria > Bacteroidota > Pseudopedobacter)
Derived from the reference map by orthology, which does not show that the pathway is active here.
Class: Human Diseases > Drug resistance: antimicrobial

Interactions and regulation (reference wiring, genes placed by orthology)
- Pedsa_1861 [nagZ]/Pedsa_2834 [nagZ] indirectly inhibits Pedsa_2764 [blaI]/Pedsa_3661 [blaI].
- beta-Lactam antibiotics inhibits Pedsa_1203 [mrcA]/Pedsa_2517 [mrcA], Pedsa_0041 [mrdA], Pedsa_0129 [ftsI] and the complex of Pedsa_2547 [acrB] + Pedsa_0142 [acrA]/Pedsa_2548 [acrA]/Pedsa_2459 [acrA] + Pedsa_2439 [tolC] group (Pedsa_2439 [tolC], Pedsa_2546 [tolC], Pedsa_2458 [tolC], Pedsa_0144 [oprM]).
- beta-Lactam antibiotics indirectly activates Pedsa_0022 [ampG].
- beta-Lactam antibiotics activates Pedsa_3660 [blaR1].
- Pedsa_3660 [blaR1] inhibits Pedsa_2764 [blaI]/Pedsa_3661 [blaI].
- Pedsa_0022 [ampG] indirectly activates Pedsa_1861 [nagZ]/Pedsa_2834 [nagZ].
- Pedsa_3151 [acrR] represses expression of Pedsa_0142 [acrA]/Pedsa_2548 [acrA]/Pedsa_2459 [acrA], Pedsa_2547 [acrB] and Pedsa_0144 [oprM].

Genes
- Pedsa_0022: major facilitator superfamily MFS_1 [K08218]
- Pedsa_1861: glycoside hydrolase family 3 domain protein [K01207; EC 3.2.1.52]
- Pedsa_2834: glycoside hydrolase family 3 domain protein [K01207; EC 3.2.1.52]
- Pedsa_3660: TonB family protein [K02172]
- Pedsa_2764: transcriptional repressor, CopY family [K02171]
- Pedsa_3661: transcriptional repressor, CopY family [K02171]
- Pedsa_3151: transcriptional regulator, TetR family [K18136]
- Pedsa_0142: efflux transporter, RND family, MFP subunit [K03585]
- Pedsa_2548: efflux transporter, RND family, MFP subunit [K03585]
- Pedsa_2459: efflux transporter, RND family, MFP subunit [K03585]
- Pedsa_2547: acriflavin resistance protein [K18138]
- Pedsa_0144: RND efflux system, outer membrane lipoprotein, NodT family [K18139]
- Pedsa_2439: outer membrane efflux protein [K12340]
- Pedsa_2546: outer membrane efflux protein [K12340]
- Pedsa_2458: outer membrane efflux protein [K12340]
- Pedsa_1203: Peptidoglycan glycosyltransferase [K05366; EC 2.4.99.28, 3.4.16.4]
- Pedsa_2517: Peptidoglycan glycosyltransferase [K05366; EC 2.4.99.28, 3.4.16.4]
- Pedsa_0041: penicillin-binding protein 2 [K05515; EC 3.4.16.4]
- Pedsa_0129: Peptidoglycan glycosyltransferase [K03587; EC 3.4.16.4]
